Pathway: Nitrogen metabolism - Tenacibaculum platacis
KEGG pathway tplt00910
Organism: Tenacibaculum platacis (Prokaryotes > Bacteria > Bacteroidota > Tenacibaculum)
The steps and any description are KEGG's general ones. This genome's genes are matched to them by orthology.
Only part of this genome's gene assignments is listed here.
Class: Metabolism > Energy metabolism

[Reactions]
* Ammonia => L-Glutamine. ATP + L-Glutamate + Ammonia <=> ADP + Orthophosphate + L-Glutamine (R00253, EC 6.3.1.2). Catalysed by glutamine synthetase: glnA (T19A05C_2159), glnII (T19A05C_2160).
* L-Glutamine => L-Glutamate. 2 L-Glutamate + 2 Oxidized ferredoxin <=> L-Glutamine + 2-Oxoglutarate + 2 Reduced ferredoxin + 2 H+ (R00021, EC 1.4.7.1). Catalysed by glutamate synthase (ferredoxin): gltB (T19A05C_1032).
* L-Glutamate <=> Ammonia. L-Glutamate + NADP+ + H2O <=> 2-Oxoglutarate + Ammonia + NADPH + H+ (R00248, EC 1.4.1.13, 1.4.1.4). Catalysed by glutamate dehydrogenase (NADP+): gdhA (T19A05C_2248); glutamate synthase (NADPH) small chain: gltD (T19A05C_1031).
* L-Glutamine => L-Glutamate. 2 L-Glutamate + NADP+ <=> L-Glutamine + 2-Oxoglutarate + NADPH + H+ (R00114, EC 1.4.1.13). Catalysed by glutamate synthase (NADPH) small chain: gltD.

[Other genes on the map]
* nrtB (T19A05C_2767): nitrate/nitrite transport system permease protein [K15577]
